Acetyl-CoA biosynthesis in Bradyrhizobium neotropicale

Class: Metabolic intermediate biosynthesis. Proteins placed by automatic annotation (unreviewed entries).

Sub-pathway: acetyl-CoA from acetate
Step 1 of 2: acetate kinase (EC 2.7.2.1). Genes: ackA (AXW67_03740, A0A176ZEK4)
  acetate + ATP = acetyl phosphate + ADP [RHEA:11352]
